Organism: Methanofollis aquaemaris N2F9704, genome GCF_017357525.1 (Euryarchaeota); 2 of 2 orthologous groups of one pathway present.

- AdhE, Succinate-semialdehyde dehydrogenase (COG1012; EC 1.2.1.16): RJ40_RS01470 (WP_265581577.1, 524 aa), RJ40_RS02990 (WP_265581873.1, 470 aa), RJ40_RS05815 (WP_265582409.1, 475 aa)
- PutA, Proline dehydrogenase (COG0506; EC 1.5.5.2): RJ40_RS01475 (WP_265581578.1, 265 aa)

Pathway or system: Proline degradation.
